# Sulfur relay system - Streptomyces fagopyri
KEGG pathway sfy04122
Organism: Streptomyces fagopyri (Prokaryotes > Bacteria > Actinomycetota > Streptomyces)
Genes are placed on KEGG's reference pathway by orthology. The organism may not use every step.
Only part of this genome's gene assignments is listed here.
Class: Genetic Information Processing > Folding, sorting and degradation

Ubiquitin and ubiquitin-like proteins (Ubls) are signalling messengers that control many cellular functions, such as cell proliferation, apoptosis, and DNA repair. It is suggested that Ub-protein modification evolved from prokaryotic sulfurtransfer systems. Molybdenum cofactor (Moco) and thiamin are sulfur-containing cofactors whose biosynthesis includes a key sulfur transfer step that uses unique sulfur carrier proteins, MoaD and ThiS. Ubiquitin, MoaD, and ThiS are all structurally related proteins whose C-termini are activated through adenylation by homologous E1-like enzymes. s2T biosynthesis may share similar chemistry with Moco and thiamin synthesis. In Saccharomyces cerevisiae, Urm1 and Uba4 function as part of a ubl protein conjugation system, though they have sequence homology to bacterial sulfur-transfer enzymes and the ability to function in sulfur transfer.

Genes
* mnmA (GFH48_13515): tRNA-uridine 2-sulfurtransferase [K00566; EC 2.8.1.13]
* GFH48_11560: thiosulfate/3-mercaptopyruvate sulfurtransferase [K01011; EC 2.8.1.1, 2.8.1.2]
* GFH48_22025: thiosulfate/3-mercaptopyruvate sulfurtransferase [K01011; EC 2.8.1.1, 2.8.1.2]
* thiS (GFH48_29385): sulfur carrier protein [K03154]
* GFH48_15060: molybdopterin synthase catalytic subunit [K03635; EC 2.8.1.12]
* moaC (GFH48_23540): cyclic pyranopterin monophosphate synthase MoaC [K03637; EC 4.6.1.17]
* moaA (GFH48_31080): GTP 3',8-cyclase MoaA [K03639; EC 4.1.99.22]
* moeZ (GFH48_15180): sulfur-carrier protein adenylyltransferase/sulfurtransferase [K21147; EC 2.7.7.80, 2.7.7.-, 2.8.1.11, 2.8.1.-]
